Protein ubiquitination in Strigamia maritima

Class: Protein modification. Proteins placed by automatic annotation (unreviewed entries).

Member: non-specific serine/threonine protein kinase (EC 2.7.11.1). Genes: SMAR010387 (T1J9J0)
  L-threonyl-[protein] + ATP = O-phospho-L-threonyl-[protein] + ADP + H(+) [RHEA:46608]
  L-seryl-[protein] + ATP = O-phospho-L-seryl-[protein] + ADP + H(+) [RHEA:17989]
Other members. Genes: SMAR000182 (T1IH75), SMAR000628 (T1IID2), SMAR000723 (T1IIM2), SMAR001001 (T1IJD8), SMAR001087 (T1IJL7), SMAR001139 (T1IJR4), SMAR001443 (T1IKJ3), SMAR001579 (T1IKW7), SMAR001604 (T1IKY9), SMAR001735 (T1ILB3), SMAR001824 (T1ILJ5), SMAR002116 (T1IMB6), SMAR002156 (T1IMF3), SMAR002161 (T1IMF8), SMAR002205 (T1IMJ6), SMAR002269 (T1IMQ6), SMAR002869 (T1IPC0), SMAR003099 (T1IPZ3), SMAR003508 (T1IR26), SMAR003959 (T1IS94), SMAR004031 (T1ISF9), SMAR005156 (T1IVF8), SMAR005382 (T1IW22), SMAR005525 (T1IWF8), SMAR005580 (T1IWL0), SMAR005582 (T1IWL2), SMAR006389 (T1IYS2), SMAR006607 (T1IZD3), SMAR006745 (T1IZR0), SMAR006823 (T1IZY4), SMAR007449 (T1J1M7), SMAR007477 (T1J1Q5), SMAR007487 (T1J1R5), SMAR007549 (T1J1X5), SMAR007555 (T1J1Y1), SMAR007986 (T1J328), SMAR008029 (T1J370), SMAR008049 (T1J389), SMAR008746 (T1J548), SMAR009040 (T1J5Y0), SMAR009264 (T1J6J2), SMAR009422 (T1J6Z3), SMAR010077 (T1J8P1), SMAR010183 (T1J8Z3), SMAR010744 (T1JAH6), SMAR010865 (T1JAU2), SMAR011388 (T1JC78), SMAR011465 (T1JCF5), SMAR011838 (T1JDF9), SMAR011947 (T1JDR2), SMAR012016 (T1JDY1), SMAR012038 (T1JE02), SMAR012109 (T1JE70), SMAR012869 (T1JG98), SMAR012878 (T1JGA7), SMAR013120 (T1JGZ3), SMAR013654 (T1JIH3), SMAR013801 (T1JIX0), SMAR014054 (T1JJM4), SMAR014314 (T1JKD4), SMAR014620 (T1JL90), SMAR015048 (T1JMG8), SMAR015247 (T1JN18), SMAR015411 (T1JNI2), SMAR015642 (T1JP66), SMAR015708 (T1JPD1)
